Protein modification > glycosylation > N-linked glycosylation > DPMS dolichol-phosphate-mannose synthase complex
Setaria italica, MapMan bin assignment (PLAZA 5.0)

Identifier: 18.1.1.2
Parent bin: Protein modification > glycosylation > N-linked glycosylation
Child terms with annotated genes: Protein modification > glycosylation > N-linked glycosylation > DPMS dolichol-phosphate-mannose synthase complex > catalytic component DPMS1 (2); Protein modification > glycosylation > N-linked glycosylation > DPMS dolichol-phosphate-mannose synthase complex > membrane-anchor component DPMS2 (1); Protein modification > glycosylation > N-linked glycosylation > DPMS dolichol-phosphate-mannose synthase complex > membrane-anchor component DPMS3 (1)

Protein modification > glycosylation > N-linked glycosylation > DPMS dolichol-phosphate-mannose synthase complex > catalytic component DPMS1 (2):
- Seita.9G029800
- Seita.9G018100

Protein modification > glycosylation > N-linked glycosylation > DPMS dolichol-phosphate-mannose synthase complex > membrane-anchor component DPMS2 (1):
Seita.8G109700

Protein modification > glycosylation > N-linked glycosylation > DPMS dolichol-phosphate-mannose synthase complex > membrane-anchor component DPMS3 (1):
- Seita.9G072400
